# RNA processing > RNA surveillance > non-canonical RNA decapping and decay > exoribonuclease (RAT1/XRN2)

Organism: Quercus lobata
Source: MapMan bin assignment (PLAZA 5.0)

Genes assigned to this bin (1):
- XRN3 (5'-3' exoribonuclease 3)

Identifier: 16.4.3.2
Parent bin: RNA processing > RNA surveillance > non-canonical RNA decapping and decay
